Organism: Rhizopus microsporus ATCC 52813. Proteins placed by automatic annotation (unreviewed entries).

Sub-pathway: (R)-pantoate from 3-methyl-2-oxobutanoate
Step 1 of 2: 3-methyl-2-oxobutanoate hydroxymethyltransferase (EC 2.1.2.11). Genes: RHIMIDRAFT_266611 (A0A2G4T6L9)
  (6R)-5,10-methylene-5,6,7,8-tetrahydrofolate + 3-methyl-2-oxobutanoate + H2O = 2-dehydropantoate + (6S)-5,6,7,8-tetrahydrofolate [RHEA:11824]

Sub-pathway: (R)-pantothenate from (R)-pantoate and beta-alanine
Step 1 of 1: pantoate--beta-alanine ligase (AMP-forming) (EC 6.3.2.1). Genes: RHIMIDRAFT_127779 (A0A2G4SW66)
  (R)-pantoate + beta-alanine + ATP = (R)-pantothenate + AMP + diphosphate + H(+) [RHEA:10912]

Pathway: (R)-pantothenate biosynthesis (cofactor biosynthesis) in Rhizopus microsporus ATCC 52813.
